Regulon: BZO2H3 targets
Species: Arabidopsis thaliana
Database: PlantRegMap
Transcription factor gene: AT5G28770
Family: bZIP
Product: bZIP transcription factor family protein
Method: promoter motif matches that lie in conserved elements or pass the FunTFBS conservation filter

Targets with a functional binding site (FunTFBS) (215):
AAH, ABCG41, ABCI20, ABCI21, ABIL1, ACR6, ACYB-2, AGO1, ALDH6B2, ALY1, ARL, AT1G10090, AT1G10280, AT1G20890, AT1G21528, AT1G22270, AT1G23200, AT1G23710, AT1G25570, AT1G27330, AT1G28530, AT1G28540, AT1G30290, AT1G30300, AT1G30320,
AT1G50450, AT1G50732, AT1G52220, AT1G53400, AT1G54840, AT1G54850, AT1G56220, AT1G64050, AT1G65200, AT1G67785, AT1G67792, AT1G71210, AT1G74448, AT1G74450, AT1G77810, AT1G78020, AT1G78895, AT1G80640, AT2G01900, AT2G23390, AT2G23790, AT2G24020, AT2G25460, AT2G25625, AT2G28780,
AT2G28940, AT2G30150, AT2G33845, AT2G37750, AT2G39170, AT2G39280, AT2G40250, AT2G41190, AT2G42955, AT3G03680, AT3G06895, AT3G07460, AT3G08890, AT3G09550, AT3G09670, AT3G13310, AT3G15090, AT3G16990, AT3G22440, AT3G25160, AT3G26750, AT3G28430, AT3G45830, AT3G53040, AT3G53380,
AT3G53390, AT3G53640, AT3G53650, AT3G56330, AT3G56350, AT3G56360, AT3G61260, AT4G00990, AT4G01810, AT4G02160, AT4G10730, AT4G16155, AT4G18335, AT4G21570, AT4G23490, AT4G24100, AT4G29020, AT4G31510, AT4G32330, AT4G33467, AT4G33980, AT4G35985, AT4G36700, AT4G36820, AT5G02090,
AT5G02280, AT5G03905, AT5G12940, AT5G18380, AT5G18390, AT5G19930, AT5G19940, AT5G23280, AT5G26600, AT5G37340, AT5G37350, AT5G39570, AT5G42050, AT5G43400, AT5G47180, AT5G49120, AT5G55580, AT5G55660, AT5G60630, AT5G61950, AT5G65300, ATOEP16-2, ATSPO11-1, BOA, bZIP52,
CDPK6, CESA1, CLA1, COR413-PM1, CPA, CPI1, CPSRP54, CYP96A13, DUF6, EB1B, EBS1, EDA8, EMP1, EXL2, FKF1, FUG1, GBF2, GBF3, GSTL3, HCF109, HCF244, HHP3, HOG1, HTB11, HVA22D,
HVA22E, IKU1, ILP1, JAZ8, LHCA4, LQY1, LTI65, LTO1, MAPKKK17, MC4, MCCA, MCM8, MEE62, MES8, MIR168a, MSL2, MSRB1, MYB117, NHO1, NPQ4, PDX1L4, PEN3, PGP1, PGR5-LIKE A, PGRL1B,
PHS1, PHT1;6, PHYB, PLAT2, PNC2, PRR3, PSAH2, PSBP-1, PSBQ-2, PTAC16, PUB9, RAD4, RAP2.9, RKP, RLP16, ROC7, RPL27, RPN12b, RPS15AD, SEN1, SHOC1, SMO1-2, SPHK1, SPP, SR34,
SRG3, ST2A, STY8, SVR3, TGG3, TOC1, TRFL3, UBC32, UGT85A2, UVR3, VHA-A, XBAT33, YUC8, ZFWD1, ZYP1a

Targets with a motif in a conserved element (719):
A/N-InvB, AAE14, ABCB26, ABCC13, ABCF1, ABCF2, ABCG25, ABCI19, ACD1-LIKE, ACX2, ADH1, ADK, AFP2, AGT3, AGY1, ALDH2C4, ALDH3I1, ALPHA-VPE, AMY3, ANT1, APK2B, APR2, ARD4, ARF19, ARP5,
ASIL2, AT1G01490, AT1G01670, AT1G02020, AT1G02660, AT1G02670, AT1G02700, AT1G02990, AT1G03050, AT1G03070, AT1G03270, AT1G03520, AT1G04420, AT1G04500, AT1G05805, AT1G06070, AT1G07660, AT1G07820, AT1G07830, AT1G07870, AT1G08340, AT1G09310, AT1G10350, AT1G11880, AT1G11960,
AT1G11970, AT1G12150, AT1G12160, AT1G12423, AT1G13640, AT1G14345, AT1G14490, AT1G15290, AT1G15480, AT1G18460, AT1G19110, AT1G19210, AT1G19490, AT1G19660, AT1G20070, AT1G20225, AT1G20230, AT1G21327, AT1G21370, AT1G21670, AT1G21770, AT1G22460, AT1G22750, AT1G23070, AT1G23280,
AT1G23440, AT1G24530, AT1G25240, AT1G26270, AT1G26790, AT1G27420, AT1G28000, AT1G29060, AT1G30550, AT1G32710, AT1G32910, AT1G34220, AT1G42480, AT1G44000, AT1G47380, AT1G47970, AT1G47980, AT1G48330, AT1G52342, AT1G52590, AT1G52600, AT1G52615, AT1G52618, AT1G53025, AT1G54740,
AT1G55220, AT1G55365, AT1G62181, AT1G67310, AT1G67880, AT1G68140, AT1G69570, AT1G69890, AT1G70600, AT1G70950, AT1G72510, AT1G73120, AT1G73170, AT1G73920, AT1G74730, AT1G74860, AT1G74929, AT1G75170, AT1G75200, AT1G75210, AT1G75490, AT1G75620, AT1G75730, AT1G76020, AT1G77220,
AT1G77290, AT1G78990, AT1G79290, AT1G79300, AT1G80030, AT1G80850, AT2G01020, AT2G01080, AT2G01422, AT2G05765, AT2G07672, AT2G07768, AT2G15695, AT2G17295, AT2G18070, AT2G18090, AT2G18240, AT2G19790, AT2G20250, AT2G21720, AT2G21820, AT2G21830, AT2G21860, AT2G21960, AT2G22241,
AT2G23370, AT2G24550, AT2G25430, AT2G27560, AT2G27570, AT2G28720, AT2G29628, AT2G29654, AT2G30000, AT2G31010, AT2G31800, AT2G31810, AT2G33180, AT2G33350, AT2G34330, AT2G34450, AT2G34460, AT2G35880, AT2G36030, AT2G36571, AT2G36885, AT2G37240, AT2G37470, AT2G37660, AT2G38025,
AT2G38465, AT2G39950, AT2G40400, AT2G40480, AT2G40770, AT2G41710, AT2G42660, AT2G42750, AT2G43140, AT2G43180, AT2G43240, AT2G43390, AT2G43480, AT2G43540, AT2G45010, AT2G45590, AT2G45720, AT2G45820, AT2G45910, AT2G46290, AT2G46300, AT2G47710, AT2G47720, AT2G47790, AT3G01570,
AT3G03180, AT3G03320, AT3G03550, AT3G03790, AT3G04830, AT3G05260, AT3G05425, AT3G05430, AT3G07180, AT3G07185, AT3G07470, AT3G07480, AT3G09690, AT3G11415, AT3G11560, AT3G12385, AT3G12390, AT3G12502, AT3G13430, AT3G13670, AT3G14067, AT3G14595, AT3G15111, AT3G15536, AT3G15548,
AT3G15550, AT3G16120, AT3G16300, AT3G16700, AT3G17580, AT3G18950, AT3G20340, AT3G22968, AT3G22970, AT3G23080, AT3G23700, AT3G24190, AT3G25233, AT3G25240, AT3G26360, AT3G26935, AT3G27210, AT3G27250, AT3G30460, AT3G41979, AT3G44190, AT3G48820, AT3G48830, AT3G50690, AT3G50790,
AT3G50808, AT3G50845, AT3G50860, AT3G50910, AT3G51400, AT3G51470, AT3G52110, AT3G53470, AT3G53668, AT3G53670, AT3G53775, AT3G53830, AT3G54500, AT3G55240, AT3G55640, AT3G56140, AT3G56270, AT3G56320, AT3G57060, AT3G57062, AT3G57540, AT3G57785, AT3G58110, AT3G58450, AT3G59350,
AT3G60690, AT3G61826, AT3G61930, AT4G00085, AT4G01865, AT4G02360, AT4G02880, AT4G02940, AT4G03100, AT4G03150, AT4G08230, AT4G09012, AT4G10955, AT4G11730, AT4G11800, AT4G12130, AT4G12680, AT4G12790, AT4G13010, AT4G13530, AT4G14500, AT4G14620, AT4G14622, AT4G14900, AT4G16500,
AT4G16650, AT4G16660, AT4G17540, AT4G18580, AT4G18590, AT4G18810, AT4G19480, AT4G21310, AT4G21865, AT4G21926, AT4G24110, AT4G24840, AT4G25620, AT4G25660, AT4G26630, AT4G28290, AT4G28703, AT4G29390, AT4G29400, AT4G29905, AT4G29960, AT4G31340, AT4G32285, AT4G32290, AT4G32440,
AT4G35170, AT4G35850, AT4G36230, AT4G36600, AT4G37380, AT4G37480, AT4G37710, AT4G37895, AT4G38401, AT4G39630, AT5G01075, AT5G01260, AT5G01420, AT5G02160, AT5G02811, AT5G04000, AT5G04386, AT5G04460, AT5G05965, AT5G06043, AT5G06220, AT5G07090, AT5G08340, AT5G08570, AT5G09655,
AT5G10980, AT5G11420, AT5G11700, AT5G13770, AT5G13845, AT5G14500, AT5G15500, AT5G15510, AT5G16550, AT5G17040, AT5G17233, AT5G17795, AT5G18180, AT5G18320, AT5G18450, AT5G18700, AT5G18710, AT5G19060, AT5G19390, AT5G20736, AT5G23330, AT5G24070, AT5G24810, AT5G24820, AT5G24880,
AT5G25240, AT5G27920, AT5G36790, AT5G40645, AT5G41060, AT5G41110, AT5G42053, AT5G42092, AT5G42510, AT5G43540, AT5G44283, AT5G45660, AT5G45840, AT5G46295, AT5G46390, AT5G47400, AT5G48675, AT5G50460, AT5G51010, AT5G51260, AT5G51840, AT5G52420, AT5G52430, AT5G52815, AT5G52820,
AT5G52950, AT5G52960, AT5G53270, AT5G53310, AT5G53440, AT5G53490, AT5G55040, AT5G55135, AT5G55180, AT5G58620, AT5G58720, AT5G58800, AT5G59740, AT5G60700, AT5G61190, AT5G61345, AT5G62420, AT5G63180, AT5G64320, AT5G64780, AT5G64910, AT5G64970, AT5G65120, AT5G65440, AT5G66220,
AT5G66230, AT5G66580, AT5G67140, ATA27, ATAF1, ATATH8, ATCG00910, ATCG00920, ATCG01210, ATCG01220, ATH13, ATMG00960, ATMG01050, ATPC1, AtRZ-1c, ATXRCC1, BAK1, BAM1, BBX21, BBX27, BBX29, BBX32, BCDH BETA1, BEE1, BEH4,
BETA-OHASE 2, BIP1, BIP2, BRCA2B, BRM, BRU6, BTS, c-NAD-MDH1, CAC3, CAD5, CALS1, CALS5, CAM3, CAT8, CCB3, CCD1, CDF2, CDF3, CDT1B, CFIM-25, CGLD27, CHY1, CLE40, CLF, CLUB,
CNI1, CNX1, COL2, COR27, COR314-TM2, COR413IM1, CPL3, CPUORF47, CRF3, CRS1, CRT1a, CRY3, CSP3, CYP704B1, CYTC-2, DAL1, DEAR2, DGR2, DIN4, DMC1, DREB2C, DSI-1VOC, ECA4, EDR2, EIN3,
EMB2279, ENODL7, EPR1, ERD2, ERF1-2, ETFQO, ETG1, EXL4, EXLA2, EXPA2, FBH3, FBS1, FBS4, FD1, Fes1C, FHL, FHY1, FIP2, FLC, FMO, FUS9, G1, GDPD2, GGT1, GH3.1,
GolS3, GRF1, GRP2B, GSTF8, GSTU28, GTE2, GTL1, GUT1, HEME2, HGO, HIT3, HMGB3, HMGB6, HON4, HON5, HPR, HSA32, HSFA1E, HSFA3, HTB2, IMK2, INVH, iPGAM2, iqd21, IRX9-L,
ISA3, IWS1, KDR, KICP-02, KIN10, LACS8, LCAT3, LCV2, LETM1, LrgB, MAPKKK18, MC7, MEE50, MGH3, MIPS1, MIPS2, MIR172b, MIRO3, MLP328, MRH1, MYB105, MYB107, MYB3R-4, NAC032, NAC084,
NAC089, NACA3, NAD-ME2, NDB2, NDF5, NF-YA1, NF-YA9, NF-YB5, NOL, NQR, NRT1.7, NTL8, NTMC2T4, NUA, NUDT10, NUFIP, OEP16-1, OLEO1, ORA47, ORG1, ORP1C, OTLD1, OTP81, p24beta2, PABN1,
PDCB5, PDIL2-2, PDV1, PE11, PETE1, PEX12, PFK2, PGLP1, PHT4;2, PHYD, PIL2, PIL6, PIN4, PKL, PLAT1, PMR5, PMSR4, POP4, PORB, PP2-A15, PPa6, PRF4, PRR5, PRR7, PRR9,
PSAE-1, PSAE-2, PSAN, PSB28, PSBP-2, PSI-P, PSY1, PTF1, PUB18, PUM18, PUM5, PUP11, RAB1A, RAB1C, RALFL32, RAV1, RBCS2B, RBCS3B, REV3, RFI2, RHL2, RIBA2, RIBA3, RING1A, RMA1,
RMA2, ROPGEF6, RPC14, RPL27AB, RS31a, RTFL15, RTFL19, RTNLB13, RVE1, SAR1B, SBH1, SCE1, SCL8, SCO1, scpl31, SD3, SDG14, SDH2-2, SEC22, SHD, SHL1, SIG4, SIK1, SK13, SK21,
SKIP6, SLD1, SMO1-1, SOS5, SPHK2, SRF2, STIPL1, SULTR1;2, TAF14, TBL45, TBP1, TCP9, TFIIS, THI1, THIC, Tic22-III, TIM10, TIM9, TIN1, TLP18.3, TOC132, TOM3, TPPE, TPPH, TPPJ,
TPR13, TRFL6, TROL, U3D, UBC10, UGE5, UGT78D3, UKL3, UMAMIT3, UNE5, VAB1, VIP3, VPS41, VPS54, WIP2, WNK3, XERO1, XLG1, XTH6
